EMBL GEMs Francisella philomiragia subsp philomiragia ATCC 25017, a genome-scale metabolic model of Francisella philomiragia subsp philomiragia ATCC 25017: subsystems with one or two reactions
The model file names no subsystems; reactions are grouped by the subsystem or pathway that their identifiers have in BiGG, VMH, KEGG or MetaCyc, so a group may be only a fragment of its pathway.

Ubiquinone and other terpenoid-quinone biosynthesis
1. 2 succinyl 6 hydroxy 2 4 cyclohexadiene 1 carboxylate synthase, EC 2.2.1.9, 2.5.1.64, 4.1.1.71
   2-Oxoglutarate + H+ + Isochorismate → 2-Succinyl-6-hydroxy-2,4-cyclohexadiene-1-carboxylate + CO2 + Pyruvate  (cytosol)

Tyrosine metabolism
1. 4 carboxy 2 hydroxymuconate 6 semialdehyde dehydrogenase, EC 1.2.1.60
   H2O + NAD+ + 2-Hydroxy-5-carboxymethylmuconate-Semialdehyde → 2 H+ + NADH + 5-Carboxymethyl-2-hydroxymuconate  (cytosol)
2. 2-hydroxyhepta-2,4-diene-1,7-dioate isomerase
   2-Hydroxyhepta-2-4-dienedioate ⇌ 2-Oxohept-3-ene-1,7-dioate  (cytosol)
   Genes: WP_012281001.1

Fatty Acid Degradation
1. Acyl-CoA dehydrogenase (hexanoyl-CoA), EC 1.3.1.44
   H+ + Trans-Hex-2-enoyl-CoA + NADH → Hexanoyl-CoA (n-C6:0CoA) + NAD+  (cytosol)
   Genes: WP_012280611.1
2. Fatty acid  CoA ligase  tetradecanoate
   ATP + CoA + Tetradecanoate (n-C14:0) → AMP + Diphosphate + Tetradecanoyl-CoA (n-C14:0CoA)  (cytosol)
   Genes: WP_012281071.1

Coenzymes and prosthetic groups
1. 4 amino 5 hydroxymethyl 2 methylpyrimidine synthetase
   5-amino-1-(5-phospho-D-ribosyl)imidazole + H2O → 4-Amino-5-hydroxymethyl-2-methylpyrimidine + Glycolaldehyde + 0.5 O2 + Phosphate  (cytosol)
   Genes: WP_012279646.1

IMP Biosynthesis
1. Phosphoribosylaminoimidazole carboxylase, EC 4.1.1.21
   5-amino-1-(5-phospho-D-ribosyl)imidazole + CO2 ⇌ 5-amino-1-(5-phospho-D-ribosyl)imidazole-4-carboxylate + H+  (cytosol)
   Genes: WP_012279905.1 and WP_012279906.1

TCA cycle
1. Pyruvate dehydrogenase (dihydrolipoamide dehydrogenase) reversible, EC 1.8.1.4
   NAD+ + Dihydrolipoamide → H+ + NADH + Lipoamide  (cytosol)
   Genes: WP_012280497.1
2. Oxoglutarate dehydrogenase (lipoamide), EC 1.2.4.2
   2-Oxoglutarate + H+ + Lipoamide ⇌ CO2 + S Succinyldihydrolipoamide  (cytosol)
   Genes: WP_012280374.1

Glycerolipid metabolism
1. Alcohol dehydrogenase  glycerol  NADP, EC 1.1.1.72
   D-Glyceraldehyde + H+ + NADPH → Glycerol + NADP+  (cytosol)
   Genes: WP_012281067.1

Alanine, aspartate and glutamate metabolism
1. Aspartate 4-decarboxylase, EC 4.1.1.12
   L-Aspartate + H+ → L-Alanine + CO2  (cytosol)
   Genes: WP_012279964.1

Respiratory chain
1. BC10 new
   2 H+ [cytosol] + 2 Ferricytochrome c-553 [cytosol] + Menaquinol 6 [cytosol] → 4 H+ [extracellular space] + Menaquinone 6 [cytosol] + 2 Ferrocytochrome c-553 [cytosol]
2. LDH D1
   D-Lactate + Menaquinone 6 → Pyruvate + Menaquinol 6  (cytosol)
   Genes: WP_012279574.1

ROS Detoxification
1. CCP, EC 1.11.1.5
   2 H+ + Hydrogen peroxide + 2 Ferrocytochrome c-553 → 2 H2O + 2 Ferricytochrome c-553  (cytosol)

Nucleotides
1. Adenylate kinase
   CMP + CTP ⇌ 2 CDP  (cytosol)
   Genes: WP_012279573.1
2. Adenylate kinase
   CTP + DCMP ⇌ CDP + DCDP  (cytosol)
   Genes: WP_012279573.1

cyanophycin metabolism
1. Cyanophycinase
   2 H2O + Cyanophycin (multi-Larginyl-poli [L--aspartic acid]) polimer (n+2) → L-Arginine + L-Aspartate + Cyanophycin (multi-Larginyl-poli [L--aspartic acid]) polimer (n)  (cytosol)
   Genes: WP_012280819.1
2. Cyanophycin sinthetase
   L-Arginine + L-Aspartate + 2 ATP + Cyanophycin (multi-Larginyl-poli [L--aspartic acid]) polimer (n) → 2 ADP + 2 H+ + 2 Phosphate + Cyanophycin (multi-Larginyl-poli [L--aspartic acid]) polimer (n+2)  (cytosol)
   Genes: WP_004287518.1

Membrane bioenergetics
1. Menauinol oxidase  72 protons
   4 H+ [cytosol] + 0.5 O2 [cytosol] + Menaquinol 7 [cytosol] → H2O [cytosol] + 4 H+ [extracellular space] + Menaquinone 7 [cytosol]
2. NADH dehydrogenase  Menaquinone 7  no proton
   H+ + NADH + Menaquinone 7 → NAD+ + Menaquinol 7  (cytosol)
   Genes: WP_012280251.1

Lysine biosynthesis
1. Dihydrodipicolinate reductase (NADH) reversible, EC 1.3.1.26
   2,3-Dihydrodipicolinate + H+ + NADH ⇌ NAD+ + 2,3,4,5-Tetrahydrodipicolinate  (cytosol)
   Genes: WP_012280295.1

Folate biosynthesis
1. Dihydroneopterin aldolase
   Dihydroneopterin → Glycolaldehyde + 2 Amino 4 hydroxy 6 hydroxymethyl 7 8 dihydropteridine  (cytosol)

Riboflavin metabolism
1. GTP cyclohydrolase II
   GTP + 3 H2O → Formate + 2 H+ + Diphosphate + 2 5 Diamino 6 hydroxy 4 5 phosphoribosylamino pyrimidine  (cytosol)
   Genes: WP_012280147.1
2. Diaminohydroxyphosphoribosylaminopyrimidine deaminase
   H+ + H2O + 2 5 Diamino 6 hydroxy 4 5 phosphoribosylamino pyrimidine → 5-Amino-6-(5'-phosphoribosylamino)uracil + Ammonium  (cytosol)
   Genes: WP_012280145.1

Fatty acid synthesis
1. Fatty acid biosynthesis (n-C20:0)
   3 H+ + Malonyl-[acyl-carrier protein] + 2 NADPH + Octadecanoyl-ACP (n-C18:0ACP) → Acyl carrier protein + CO2 + H2O + 2 NADP+ + Eicosanoyl-ACP (n-C20:0)  (cytosol)

Central Metabolism
1. Glycerol-3-phosphate dehydrogenase (FAD), EC 1.1.99.5
   FAD + Glycerol 3-phosphate → Dihydroxyacetone phosphate + FADH2  (cytosol)
   Genes: WP_012280425.1
2. Pyruvate,phosphate dikinase., EC 2.7.9.1
   ATP + Phosphate + Pyruvate → AMP + H+ + Phosphoenolpyruvate + Diphosphate  (cytosol)
   Genes: ppdK [WP_012280194_1]

Galactose metabolism
1. Galactose 1 phosphate uridylyltransferase, EC 2.7.7.64
   Alpha-D-Galactose 1-phosphate + H+ + UTP ⇌ Diphosphate + UDPgalactose  (cytosol)

Glycine, serine and threonine metabolism
1. Glycine-cleavage complex, EC 1.4.4.2
   Glycine + H+ + Lipoylprotein → CO2 + S Aminomethyldihydrolipoylprotein  (cytosol)
   Genes: WP_012279837.1 and WP_012279838.1
2. Dihydrolipoamide dehydrogenase
   NAD+ + Dihydrolipoyl carrier protein LarG → H+ + NADH + Lipoyl carrier protein LarG  (cytosol)

One carbon pool by folate
1. Glycine cleavage complex, EC 2.1.2.10
   5,6,7,8-Tetrahydrofolate + S Aminomethyldihydrolipoylprotein → 5,10-Methylenetetrahydrofolate + Ammonium + Dihydrolipolprotein  (cytosol)

Putative Transporters
1. D-glucarate transport via proton symport, reversible
   D-Glucarate [extracellular space] + H+ [extracellular space] ⇌ D-Glucarate [cytosol] + H+ [cytosol]
   Genes: WP_012280401.1
2. 4-aminobutyrate/glutamate antiport
   4-Aminobutanoate [cytosol] + L-Glutamate [extracellular space] ⇌ L-Glutamate [cytosol] + 4-Aminobutanoate [extracellular space]
   Genes: WP_012281046.1

Calvin cycle/Pentose phosphate pathway
1. Glyoxalase I; Ni-dependent, EC 4.4.1.5
   (R)-S-Lactoylglutathione ⇌ Reduced glutathione + Methylglyoxal  (cytosol)
   Genes: WP_012280795.1

Glutathione metabolism
1. Glutathione peridoxase, EC 1.11.1.9
   2 Reduced glutathione + Hydrogen peroxide → Oxidized glutathione + 2 H2O  (cytosol)
   Genes: IMS64_RS04960 [WP_004287655_1]

Butanoate metabolism
1. HCO3 equilibration reaction, EC 4.2.1.1
   CO2 + H2O ⇌ H+ + Bicarbonate  (cytosol)
   Genes: WP_012280850.1 (can also be spontaneous)

Anaplerotic Pathway
1. Lactate dehydrogenase
   Menaquinol 8 + 2 Pyruvate + Dihydrolipoyl carrier protein LarG ⇌ 2 D-Lactate + Menaquinone 8 + Lipoyl carrier protein LarG  (cytosol)

ATP-driven transport
1. L-lysine transport via ABC system, EC 3.6.3.21
   ATP [cytosol] + H2O [cytosol] + L-Lysine [extracellular space] → ADP [cytosol] + H+ [cytosol] + L-Lysine [cytosol] + Phosphate [cytosol]
   Genes: IMS64_RS01230 [WP_004286560_1]

Starch and sucrose metabolism
1. Alpha glucosidase, EC 3.2.1.20
   H2O + Maltose → 2 D-Glucose  (cytosol)
   Genes: WP_012279822.1
2. Alpha,alpha-trehalase, EC 3.2.1.28
   H2O + Trehalose → 2 D-Glucose  (extracellular space)
   Genes: WP_012280716.1

Fructose and mannose metabolism
1. Mannose 1 phosphate guanylyltransferase, EC 2.7.7.13
   GTP + H+ + D-Mannose 1-phosphate → GDP-D-mannose + Diphosphate  (cytosol)
   Genes: WP_012280549.1

Nucleotide Metabolism
1. 5-Methylcytosine aminohydrolase, EC 3.5.4.1
   H+ + H2O + 5-Methylcytosine ⇌ Ammonium + Thymine  (cytosol)
   Genes: WP_041268078.1

Vitamins and Cofactor Biosynthesis
1. 2C-methyl-D-erythritol 2,4 cyclodiphosphate dehydratase
   2-C-methyl-D-erythritol 2,4-cyclodiphosphate + H+ + Ferredoxin (reduced form 4:2) → 1-hydroxy-2-methyl-2-(E)-butenyl 4-diphosphate + H2O + Ferredoxin (oxidized form 4:2)  (cytosol)
   Genes: WP_012279595.1
2. Phosphopantothenate-cysteine ligase, EC 6.3.2.5
   D-4'-Phosphopantothenate + CTP + L-Cysteine → N-((R)-4-Phosphopantothenoyl)-L-cysteine + CDP + H+ + Phosphate  (cytosol)
   Genes: WP_012281169.1

Terpenoid backbone biosynthesis
1. 2C-methyl-D-erythritol 2,4 cyclodiphosphate dehydratase
   2-C-methyl-D-erythritol 2,4-cyclodiphosphate + NADPH → 1-hydroxy-2-methyl-2-(E)-butenyl 4-diphosphate + H2O + NADP+  (cytosol)
   Genes: WP_012279595.1

Channel-type facilitator
1. Nitrite transport, extracellular
   Nitrite [cytosol] → Nitrite [extracellular space]

Other
1. Ammomnium proton dissociation
   H+ + Ammonia ⇌ Ammonium  (cytosol)
   Genes: none (spontaneous)

Biomass and maintenance functions
1. Nucleoside-triphosphatase (ATP), EC 3.6.4.9
   ATP + H2O → ADP + H+ + Phosphate  (cytosol)
   Genes: WP_012279692.1 or WP_012279772.1 or WP_012280751.1
2. ATP maintenance requirement, EC 3.6.1.15, 3.6.1.3, 3.6.1.5
   ATP + H2O → ADP + H+ + Phosphate  (cytosol)
   Genes: none (spontaneous)

Nitrite metabolism
1. NTRARz
   Nitrate + Reduced thioredoxin → H2O + Nitrite + Oxidized thioredoxin  (cytosol)
   Genes: WP_004287638.1

Amino Acid Metabolism
1. Pyridoxal-5-phosphate synthase
   Glyceraldehyde 3-phosphate + L-Glutamine + Alpha-D-Ribose 5-phosphate → L-Glutamate + H+ + 3 H2O + Phosphate + Pyridoxal 5'-phosphate  (cytosol)
   Genes: pdxS [WP_004288138_1] and WP_012279750.1
2. Ornithine transacetylase, EC 2.3.1.35
   N2-Acetyl-L-ornithine + L-Glutamate ⇌ N-Acetyl-L-glutamate + Ornithine  (cytosol)
   Genes: WP_012279634.1 or WP_012280024.1

Gluconeogenesis
1. Pyruvate dehydrogenase (lipoamide), EC 1.2.4.1
   H+ + Pyruvate + Lipoamide → CO2 + S-Acetyldihydrolipoamide  (cytosol)
   Genes: WP_012280565.1
2. Pyruvate dehydrogenase (dihydrolipoamide) reversible, EC 2.3.1.12
   CoA + S-Acetyldihydrolipoamide ⇌ Acetyl-CoA + Dihydrolipoamide  (cytosol)

Propanoate metabolism
1. Propionyl-CoA carboxylase, EC 6.4.1.3
   ATP + Bicarbonate + Propanoyl-CoA → ADP + H+ + (S)-Methylmalonyl-CoA + Phosphate  (cytosol)

Respiration
1. Polyphosphate kinase
   ATP + Diphosphate → ADP + Inorganic triphosphate  (cytosol)
   Genes: ppk2 [WP_004287226_1]
2. Polyphosphate kinase
   ATP + Phosphate → ADP + Diphosphate  (cytosol)
   Genes: ppk2 [WP_004287226_1]

Nucleotides and nucleic acids
1. Phosphoribosylaminoimidazole synthetase, EC 6.3.3.1
   ATP + 2-(Formamido)-N1-(5-phospho-D-ribosyl)acetamidine → ADP + 5-amino-1-(5-phospho-D-ribosyl)imidazole + H+ + Phosphate  (cytosol)
   Genes: WP_012279909.1
2. Uricase, EC 1.7.3.3
   2 H2O + O2 + Urate → Allantoin + CO2 + Hydrogen peroxide  (cytosol)
   Genes: WP_012280692.1

Starch metabolism
1. Pullulane hydrolysis by alpha-1,6 pullulanase and ?
   399 H2O + Pullulan (n=1200 repeat units, alpha-1,4 and alph-1,6 bounds) → 400 Maltotriose  (extracellular space)
   Genes: WP_012279828.1

Vitamin B6 metabolism
1. Pyridoxine oxidase, EC 1.4.3.5
   O2 + Pyridoxine → Hydrogen peroxide + Pyridoxal  (cytosol)
   Genes: WP_012280947.1

Raffinose Metabolism
1. Raffinose hydrolyzing enzyme, EC 3.2.1.26
   H2O + Raffinose → D-Fructose + Melibiose  (cytosol)
   Genes: WP_012280200.1

Glycogen and sucrose metabolism
1. Sucrose phosphate synthase, EC 2.4.1.14
   D-Fructose 6-phosphate + UDPglucose → H+ + Sucrose 6-phosphate + UDP  (cytosol)
2. Sucrose-phosphate phosphatase, EC 3.1.3.24
   H2O + Sucrose 6-phosphate → Phosphate + Sucrose  (cytosol)

Oxidoreduction of electron transfer metabolites
1. Succinyl-coA reductase (NADPH), EC 1.2.1.76
   H+ + NADPH + Succinyl-CoA ⇌ CoA + NADP+ + Succinic semialdehyde  (cytosol)
   Genes: WP_012280135.1

Lipopolysaccharide biosynthesis
1. DTDP-4-dehydrorhamnose reductase, EC 1.1.1.133
   DTDP-L-rhamnose + NADP+ ⇌ DTDP-4-dehydro-6-deoxy-L-mannose + H+ + NADPH  (cytosol)
   Genes: WP_012280625.1

Cofactor and Prosthetic Group Metabolism
1. Hydrogen peroxide reductase (thioredoxin), EC 1.11.1.16
   Hydrogen peroxide + Reduced thioredoxin → 2 H2O + Oxidized thioredoxin  (cytosol)
   Genes: trxA [WP_004287297_1] and WP_012280236.1